Methylglyoxal degradation in Tuber borchii

Class: Secondary metabolite metabolism. Proteins placed by automatic annotation (unreviewed entries).

Sub-pathway: (R)-lactate from methylglyoxal
Step 2 of 2: hydroxyacylglutathione hydrolase (EC 3.1.2.6). Genes: B9Z19DRAFT_971955 (A0A2T7A0Q6)
  an S-(2-hydroxyacyl)glutathione + H2O = a 2-hydroxy carboxylate + glutathione + H(+) [RHEA:21864]

Not placed at a step:
Other members. Genes: B9Z19DRAFT_1087816 (A0A2T6ZMD9)
